GMP biosynthesis in Brevibacterium antiquum

Class: Purine metabolism. Proteins placed by automatic annotation (unreviewed entries).

Sub-pathway: GMP from XMP (L-Gln route)
Step 1 of 1: GMP synthase (glutamine-hydrolyzing) (EC 6.3.5.2). Genes: guaA (BANT10_02192, A0A2H1JNQ0)
  XMP + L-glutamine + ATP + H2O = GMP + L-glutamate + AMP + diphosphate + 2 H(+) [RHEA:11680]
